Organism: Rhodovulum strictum. Proteins placed by automatic annotation (unreviewed entries).

Member: lipid IVA 3-deoxy-D-manno-octulosonic acid transferase (EC 2.4.99.12). Genes: GH815_02210 (A0A844BFM5), GH815_06375 (A0A844BHT5)
  lipid IVA (E. coli) + CMP-3-deoxy-beta-D-manno-octulosonate = alpha-Kdo-(2->6)-lipid IVA (E. coli) + CMP + H(+) [RHEA:28066]

Pathway: LPS core biosynthesis (bacterial outer membrane biogenesis) in Rhodovulum strictum.
